Organism: Clostridium cavendishii DSM 21758. Proteins placed by automatic annotation (unreviewed entries).

Sub-pathway: GMP from XMP (L-Gln route)
Step 1 of 1: GMP synthase (glutamine-hydrolyzing) (EC 6.3.5.2). Genes: guaA (SAMN02745163_02393, A0A1M6LIP0)
  XMP + L-glutamine + ATP + H2O = GMP + L-glutamate + AMP + diphosphate + 2 H(+) [RHEA:11680]

Pathway: GMP biosynthesis (purine metabolism) in Clostridium cavendishii DSM 21758.
